nonaprenyl diphosphate biosynthesis I

Organism: Humulus lupulus
Source: HopCyc enzyme list, placed on PMN pathways by enzyme name (computationally predicted pathway/genome database)

Identifier: PWY-5805
Synonyms: solanesyl diphosphate biosynthesis; solanesyl pyrophosphate biosynthesis
Pathway class: All-trans Polyprenyl Diphosphate Biosynthesis
Part of: superpathway of plastoquinol biosynthesis
Linked pathways: all-trans-nonaprenyl diphosphate -> demethylmenaquinol-9 biosynthesis; all-trans-nonaprenyl diphosphate -> demethylmenaquinol-9 biosynthesis
Evidence in the reference record: experimental

Summary (from the reference record of this pathway):
Summary from MetaCyc: Isoprenoids are among the most diverse and widely distributed natural compounds. They include both essential products (sterols, quinones, prenylated proteins, chlorophylls) and secondary metabolites (plant terpenoids and hormones) [PMID 15024605]. In this pathway geranyl diphosphate and multiple units of isopentenyl diphosphate (IPP) undergo a series of polymerizations to form a polyisoprenoid chain of nine units, known as all-trans-nonaprenyl diphosphate or solanesyl diphosphate. The sequential addition of isoprenyl units to geranyl diphosphate is performed by polyprenyl diphosphate synthase enzymes such as the Rhodobacter capsulatus enzyme solanesyl diphosphate synthase. Isoprenoid units are added to a maximal length that is determined by the specific enzyme. Most organisms generate polyprenyl chains of predominantly one length. Once completed, the polyprenyl chain is incorporated into other molecules, such as quinones. On the other hand, the enzyme that attaches the polyprenyl chain to the quinone precursor molecule does not have a preference towards a particular length. Thus, the length of the polyprenyl chain in the mature quinone molecule is determined by the predominant polyprenyl diphosphate synthase enzyme of the organism. Quinones with nine isoprenyl units in the side chains are very common. They are the predominant form of plastoquinones, found in green plants and cyanobacteria, and are the major quinones in some large Gram-negative and Gram-positive genera, including the Pseudomonads and the Streptococci. For a review detailing the distribution of polyprenyl chain length in different bacteria, see [PMID 7022156]. Nine-isoprenyl quinones are also found in many animals, including the rat.

Reaction steps:
1. geranyl diphosphate + 7 3-methylbut-3-en-1-yl diphosphate => all-trans-nonaprenyl diphosphate + 7 diphosphate (EC 2.5.1.84; TRANS-OCTAPRENYLTRANSTRANSFERASE-RXN)
   enzyme: solanesyl diphosphate synthase, encoded by 004618F.G10, 001772F.G24

Genes (2): 004618F.G10, 001772F.G24
